# Xylene degradation - Xanthomonas hawaiiensis
KEGG pathway xha00622
Organism: Xanthomonas hawaiiensis (Prokaryotes > Bacteria > other Gammaproteobacteria > Xanthomonas)
Derived from the reference map by orthology, which does not show that the pathway is active here.
Only part of this genome's gene assignments is listed here.
Class: Metabolism > Xenobiotics biodegradation and metabolism

[Reactions]
* p-Tolualdehyde => Toluate. p-Tolualdehyde + NADP+ + H2O <=> Toluate + NADPH + H+ (R05289, EC 1.2.1.28). Catalysed by benzaldehyde dehydrogenase (NAD): PG878_01485.
* 2-Methylbenzaldehyde => o-Toluate. 2-Methylbenzaldehyde + NADP+ + H2O <=> o-Toluate + NADPH + H+ (R05663, EC 1.2.1.28). Catalysed by benzaldehyde dehydrogenase (NAD): PG878_01485.
* 3-Methylbenzaldehyde => m-Methylbenzoate. 3-Methylbenzaldehyde + NADP+ + H2O <=> m-Methylbenzoate + NADPH + H+ (R05664, EC 1.2.1.28). Catalysed by benzaldehyde dehydrogenase (NAD): PG878_01485.
